Organism: Populus trichocarpa
Source: MapMan bin assignment (PLAZA 5.0)

Genes assigned to this bin (5):
LOC18094603, LOC18105157, LOC7483816, LOC7461985, LOC18104400

MapMan bin: Protein biosynthesis > ribosome biogenesis > large ribosomal subunit (LSU) > LSU proteome > component RPL15
Identifier: 17.1.2.1.16
Parent bin: Protein biosynthesis > ribosome biogenesis > large ribosomal subunit (LSU) > LSU proteome
